# Lipid metabolism > lipid degradation > glycerol metabolism > FAD-dependent glycerol-3-phosphate dehydrogenase

Organism: Oryza alta
Source: MapMan bin assignment (PLAZA 5.0)

Genes assigned to this bin (2):
- GWHGAZTO028469
- GWHGAZTO078121

Identifier: 5.7.4.4
Parent bin: Lipid metabolism > lipid degradation > glycerol metabolism
